Organism: Alteromonas pelagimontana. Proteins placed by automatic annotation (unreviewed entries).

Sub-pathway: N-formimidoyl-L-glutamate from L-histidine
Step 1 of 3: histidine ammonia-lyase (EC 4.3.1.3). Genes: hutH (CA267_018135, A0A6N3IX58)
  L-histidine = trans-urocanate + NH4(+) [RHEA:21232]
Step 2 of 3: urocanate hydratase (EC 4.2.1.49). Genes: hutU (CA267_018130, A0A6M4MIS6)
  4-imidazolone-5-propanoate = trans-urocanate + H2O [RHEA:13101]
Step 3 of 3: imidazolonepropionase (EC 3.5.2.7). Genes: hutI (CA267_018120, A0A6M4MHH6)
  4-imidazolone-5-propanoate + H2O = N-formimidoyl-L-glutamate [RHEA:23660]

Sub-pathway: L-glutamate from N-formimidoyl-L-glutamate (hydrolase route)
Step 1 of 1: formimidoylglutamase (EC 3.5.3.8). Genes: hutG (CA267_018115, A0A6M4MHP0)
  N-formimidoyl-L-glutamate + H2O = formamide + L-glutamate [RHEA:22492]

Pathway: L-histidine degradation into L-glutamate (amino-acid degradation) in Alteromonas pelagimontana.
